MapMan bin: Lipid metabolism > glycerolipid biosynthesis > phosphatidylethanolamine > extramitochondrial phosphatidylserine decarboxylation pathway > phosphatidylserine decarboxylase
Species: Schrenkiella parvula
Database: MapMan bin assignment (PLAZA 5.0)
Identifier: 5.2.4.2.1
Parent bin: Lipid metabolism > glycerolipid biosynthesis > phosphatidylethanolamine > extramitochondrial phosphatidylserine decarboxylation pathway

Genes assigned to this bin (1):
- Sp6g18920
